MapMan bin: Polyamine metabolism > spermidine biosynthesis > spermine synthase
Species: Lotus japonicus
Database: MapMan bin assignment (PLAZA 5.0)
Identifier: 8.2.3
Parent bin: Polyamine metabolism > spermidine biosynthesis

Genes assigned to this bin (1):
- Lj1g0001257
